A KEGG organism pathway
Organism: Dickeya chrysanthemi (Prokaryotes > Bacteria > Enterobacteria > Dickeya)
Projected from a reference pathway through KEGG orthologs, so not all of it need apply to this organism.
Only part of this genome's gene assignments is listed here.

Reactions
  Succinate semialdehyde => Succinate. Succinate semialdehyde + NAD+ + H2O <=> Succinate + NADH + H+ (R00713, EC 1.2.1.16). Catalysed by succinate-semialdehyde dehydrogenase / glutarate-semialdehyde dehydrogenase: Dd1591_1868.
  Succinate semialdehyde => Succinate. Succinate semialdehyde + NADP+ + H2O <=> Succinate + NADPH + H+ (R00714, EC 1.2.1.16, 1.2.1.79). Catalysed by succinate-semialdehyde dehydrogenase / glutarate-semialdehyde dehydrogenase: Dd1591_1868.
  Succinate <=> Fumarate. Quinone + Succinate <=> Hydroquinone + Fumarate (R02164, EC 1.3.5.1). Catalysed by succinate dehydrogenase cytochrome b subunit: Dd1591_2918; succinate dehydrogenase iron-sulfur subunit: Dd1591_0381.
  (R)-Malate <=> Pyruvate. (R)-Malate + NAD+ <=> Pyruvate + CO2 + NADH + H+ (R00215, EC 1.1.1.83). Catalysed by tartrate dehydrogenase/decarboxylase / D-malate dehydrogenase: Dd1591_3237.
  Pyruvate => Acetyl-CoA. Acetyl-CoA + Formate <=> CoA + Pyruvate (R00212, EC 2.3.1.54). Catalysed by formate C-acetyltransferase: Dd1591_2345.
  Pyruvate => (S)-2-Acetolactate. (S)-2-Acetolactate + CO2 <=> 2 Pyruvate (R00226, EC 2.2.1.6). Catalysed by acetolactate synthase I/II/III large subunit: Dd1591_0596, Dd1591_3439; acetolactate synthase I/III small subunit: Dd1591_0580.
  (S)-2-Acetolactate => (R)-Acetoin. (S)-2-Acetolactate <=> (R)-Acetoin + CO2 (R02948, EC 4.1.1.5). Catalysed by acetolactate decarboxylase: Dd1591_3440.
  (R)-Acetoin <=> (R,R)-Butane-2,3-diol. (R,R)-Butane-2,3-diol + NAD+ <=> (R)-Acetoin + NADH + H+ (R02946, EC 1.1.1.4). Catalysed by meso-butanediol dehydrogenase / (S,S)-butanediol dehydrogenase / diacetyl reductase: Dd1591_0974, Dd1591_3635.
  Diacetyl => (R)-Acetoin. (R)-Acetoin + NAD+ <=> Diacetyl + NADH + H+ (R02855, EC 1.1.1.303). Catalysed by meso-butanediol dehydrogenase / (S,S)-butanediol dehydrogenase / diacetyl reductase: Dd1591_0974, Dd1591_3635.
  Diacetyl => (S)-Acetoin. Diacetyl + NADH + H+ <=> (S)-Acetoin + NAD+ (R09078, EC 1.1.1.304). Catalysed by meso-butanediol dehydrogenase / (S,S)-butanediol dehydrogenase / diacetyl reductase: Dd1591_0974, Dd1591_3635.
  (S)-Acetoin <=> (S,S)-Butane-2,3-diol. (S,S)-Butane-2,3-diol + NAD+ <=> (S)-Acetoin + NADH + H+ (R03707, EC 1.1.1.76). Catalysed by meso-butanediol dehydrogenase / (S,S)-butanediol dehydrogenase / diacetyl reductase: Dd1591_0974, Dd1591_3635.
  Pyruvate => Acetyl-CoA. 2 Reduced ferredoxin + Acetyl-CoA + CO2 + 2 H+ <=> 2 Oxidized ferredoxin + Pyruvate + CoA (R01196, EC 1.2.7.1). Catalysed by pyruvate-ferredoxin/flavodoxin oxidoreductase: Dd1591_3355.
  Butanal => Butanoyl-CoA. Butanal + CoA + NAD+ <=> Butanoyl-CoA + NADH + H+ (R01172, EC 1.2.1.10). Catalysed by acetaldehyde dehydrogenase / alcohol dehydrogenase: Dd1591_2197.
  Crotonoyl-CoA <=> (S)-3-Hydroxybutanoyl-CoA. (S)-3-Hydroxybutanoyl-CoA <=> Crotonoyl-CoA + H2O (R03026, EC 4.2.1.17). Catalysed by 3-hydroxyacyl-CoA dehydrogenase / enoyl-CoA hydratase / 3-hydroxybutyryl-CoA epimerase / enoyl-CoA isomerase: Dd1591_3901.
  (S)-3-Hydroxybutanoyl-CoA <=> Acetoacetyl-CoA. (S)-3-Hydroxybutanoyl-CoA + NAD+ <=> Acetoacetyl-CoA + NADH + H+ (R01975, EC 1.1.1.35). Catalysed by 3-hydroxyacyl-CoA dehydrogenase / enoyl-CoA hydratase / 3-hydroxybutyryl-CoA epimerase / enoyl-CoA isomerase: Dd1591_3901.
  (S)-3-Hydroxybutanoyl-CoA <=> (R)-3-Hydroxybutanoyl-CoA (R03276, EC 5.1.2.3). Catalysed by 3-hydroxyacyl-CoA dehydrogenase / enoyl-CoA hydratase / 3-hydroxybutyryl-CoA epimerase / enoyl-CoA isomerase: Dd1591_3901.
  meso-2,3-Butanediol <=> (R)-Acetoin. meso-2,3-Butanediol + NAD+ <=> (R)-Acetoin + NADH + H+ (R10505, EC 1.1.1.-). Catalysed by meso-butanediol dehydrogenase / (S,S)-butanediol dehydrogenase / diacetyl reductase: Dd1591_0974, Dd1591_3635.

This pathway is Butanoate metabolism - Dickeya chrysanthemi.
KEGG pathway dze00650
Class: Metabolism > Carbohydrate metabolism
